Organism: Brachypodium distachyon
Source: MapMan bin assignment (PLAZA 5.0)

Genes assigned to this bin (1):
- LOC100834963 (protein GRAVITROPIC IN THE LIGHT 1)

MapMan bin: External stimuli response > light > red/far red light > phytochrome-mediated agravitropism > regulator (GIL1)
Identifier: 26.1.1.8.1
Parent bin: External stimuli response > light > red/far red light > phytochrome-mediated agravitropism
